A KEGG organism pathway
Organism: Alicyclobacillus acidocaldarius subsp. acidocaldarius DSM 446 (Prokaryotes > Bacteria > Bacilli > Alicyclobacillus)
Genes are placed on KEGG's reference pathway by orthology. The organism may not use every step.

[Reaction sequence 1]
Step 1: Pyruvate => (S)-2-Acetolactate. (S)-2-Acetolactate + CO2 <=> 2 Pyruvate (R00226, EC 2.2.1.6). Catalysed by acetolactate synthase I/II/III large subunit: Aaci_2229; acetolactate synthase I/III small subunit: Aaci_2228.
Step 2: (S)-2-Acetolactate <=> 3-Hydroxy-3-methyl-2-oxobutanoic acid (R05071, EC 1.1.1.86). Catalysed by ketol-acid reductoisomerase: Aaci_2227.
Step 3: 3-Hydroxy-3-methyl-2-oxobutanoic acid <=> (R)-2,3-Dihydroxy-3-methylbutanoate. (R)-2,3-Dihydroxy-3-methylbutanoate + NADP+ <=> 3-Hydroxy-3-methyl-2-oxobutanoic acid + NADPH + H+ (R04440, EC 1.1.1.86). Catalysed by ketol-acid reductoisomerase: Aaci_2227.
Alternative to steps 2-3: (S)-2-Acetolactate => (R)-2,3-Dihydroxy-3-methylbutanoate. (R)-2,3-Dihydroxy-3-methylbutanoate + NADP+ <=> (S)-2-Acetolactate + NADPH + H+ (R04439, EC 1.1.1.86). Catalysed by ketol-acid reductoisomerase: Aaci_2227.
Step 4: (R)-2,3-Dihydroxy-3-methylbutanoate => 3-Methyl-2-oxobutanoic acid. (R)-2,3-Dihydroxy-3-methylbutanoate <=> 3-Methyl-2-oxobutanoic acid + H2O (R04441, EC 4.2.1.9). Catalysed by dihydroxy-acid dehydratase: Aaci_2230.
Step 5: 3-Methyl-2-oxobutanoic acid => L-Valine. L-Valine + 2-Oxoglutarate <=> 3-Methyl-2-oxobutanoic acid + L-Glutamate (R01214, EC 2.6.1.42). Catalysed by branched-chain amino acid aminotransferase: Aaci_2232.
Step 6: New starting compound: 2-Oxobutanoate => (S)-2-Aceto-2-hydroxybutanoate. Pyruvate + 2-Oxobutanoate <=> (S)-2-Aceto-2-hydroxybutanoate + CO2 (R08648, EC 2.2.1.6). Catalysed by acetolactate synthase I/II/III large subunit: Aaci_2229; acetolactate synthase I/III small subunit: Aaci_2228.
Step 7: (S)-2-Aceto-2-hydroxybutanoate <=> (R)-3-Hydroxy-3-methyl-2-oxopentanoate (R05069, EC 1.1.1.86). Catalysed by ketol-acid reductoisomerase: Aaci_2227.
Step 8: (R)-3-Hydroxy-3-methyl-2-oxopentanoate <=> (R)-2,3-Dihydroxy-3-methylpentanoate. (R)-2,3-Dihydroxy-3-methylpentanoate + NADP+ <=> (R)-3-Hydroxy-3-methyl-2-oxopentanoate + NADPH + H+ (R05068, EC 1.1.1.86). Catalysed by ketol-acid reductoisomerase: Aaci_2227.
Step 9: (R)-2,3-Dihydroxy-3-methylpentanoate => (S)-3-Methyl-2-oxopentanoic acid. (R)-2,3-Dihydroxy-3-methylpentanoate <=> (S)-3-Methyl-2-oxopentanoic acid + H2O (R05070, EC 4.2.1.9). Catalysed by dihydroxy-acid dehydratase: Aaci_2230.
Step 10: (S)-3-Methyl-2-oxopentanoic acid => L-Isoleucine. L-Isoleucine + 2-Oxoglutarate <=> (S)-3-Methyl-2-oxopentanoic acid + L-Glutamate (R02199, EC 2.6.1.42). Catalysed by branched-chain amino acid aminotransferase: Aaci_2232.

[Reaction sequence 2]
Step 1: 3-Methyl-2-oxobutanoic acid + Acetyl-CoA => alpha-Isopropylmalate. alpha-Isopropylmalate + CoA <=> Acetyl-CoA + 3-Methyl-2-oxobutanoic acid + H2O (R01213, EC 2.3.3.13). Catalysed by 2-isopropylmalate synthase: Aaci_0264, Aaci_0849.
Step 2: alpha-Isopropylmalate <=> (2R,3S)-3-Isopropylmalate. alpha-Isopropylmalate <=> 2-Isopropylmaleate + H2O (R03968, EC 4.2.1.33). Catalysed by 3-isopropylmalate/(R)-2-methylmalate dehydratase large subunit: Aaci_2225; 3-isopropylmalate/(R)-2-methylmalate dehydratase small subunit: Aaci_2224. Then: (2R,3S)-3-Isopropylmalate <=> 2-Isopropylmaleate + H2O (R04001, EC 4.2.1.33). Catalysed by 3-isopropylmalate/(R)-2-methylmalate dehydratase large subunit: Aaci_2225; 3-isopropylmalate/(R)-2-methylmalate dehydratase small subunit: Aaci_2224.
Step 3: (2R,3S)-3-Isopropylmalate => 4-Methyl-2-oxopentanoate. (2R,3S)-3-Isopropylmalate + NAD+ <=> (2S)-2-Isopropyl-3-oxosuccinate + NADH + H+ (R04426, EC 1.1.1.85). Catalysed by 3-isopropylmalate dehydrogenase: Aaci_2226. Then: 4-Methyl-2-oxopentanoate + CO2 <=> (2S)-2-Isopropyl-3-oxosuccinate (R01652). Non-enzymatic.

[Reaction sequence 3 (genes listed for only part of it)]
Step 1: Pyruvate => (R)-2-Methylmalate. Reaction R07399. No gene is listed for this step.
Step 2: (R)-2-Methylmalate => 2-Methylmaleate. (R)-2-Methylmalate <=> 2-Methylmaleate + H2O (R03896, EC 4.2.1.35). Catalysed by 3-isopropylmalate/(R)-2-methylmalate dehydratase large subunit: Aaci_2225; 3-isopropylmalate/(R)-2-methylmalate dehydratase small subunit: Aaci_2224.
Step 3: 2-Methylmaleate => D-erythro-3-Methylmalate. 2-Methylmaleate + H2O <=> D-erythro-3-Methylmalate (R03898, EC 4.2.1.35). Catalysed by 3-isopropylmalate/(R)-2-methylmalate dehydratase large subunit: Aaci_2225; 3-isopropylmalate/(R)-2-methylmalate dehydratase small subunit: Aaci_2224.
Step 4: D-erythro-3-Methylmalate => 2-Oxobutanoate. 2-Oxobutanoate + CO2 + NADH + H+ <=> D-erythro-3-Methylmalate + NAD+ (R00994, EC 1.1.1.85). Catalysed by 3-isopropylmalate dehydrogenase: Aaci_2226.

[Further reactions]
L-Threonine => 2-Oxobutanoate. L-Threonine <=> 2-Oxobutanoate + Ammonia (R00996, EC 4.3.1.19). Catalysed by threonine dehydratase: Aaci_0801.
3-Methyl-2-oxobutanoic acid => L-Valine. L-Valine + H2O + NAD+ <=> 3-Methyl-2-oxobutanoic acid + Ammonia + NADH + H+ (R01434, EC 1.4.1.9). Catalysed by leucine dehydrogenase: Aaci_1459.
(S)-3-Methyl-2-oxopentanoic acid => L-Isoleucine. L-Isoleucine + NAD+ + H2O <=> (S)-3-Methyl-2-oxopentanoic acid + Ammonia + NADH + H+ (R02196, EC 1.4.1.9). Catalysed by leucine dehydrogenase: Aaci_1459.
L-Leucine <=> 4-Methyl-2-oxopentanoate. L-Leucine + H2O + NAD+ <=> 4-Methyl-2-oxopentanoate + Ammonia + NADH + H+ (R01088, EC 1.4.1.9). Catalysed by leucine dehydrogenase: Aaci_1459.
L-Leucine <=> 4-Methyl-2-oxopentanoate. L-Leucine + 2-Oxoglutarate <=> 4-Methyl-2-oxopentanoate + L-Glutamate (R01090, EC 2.6.1.42). Catalysed by branched-chain amino acid aminotransferase: Aaci_2232.

The pathway described above: Valine, leucine and isoleucine biosynthesis - Alicyclobacillus acidocaldarius subsp. acidocaldarius DSM 446
KEGG pathway aac00290
Class: Metabolism > Amino acid metabolism

[Modules complete in this genome]
Valine/isoleucine biosynthesis, pyruvate => valine / 2-oxobutanoate => isoleucine (M00019)
Isoleucine biosynthesis, threonine => 2-oxobutanoate => isoleucine (M00570)
Leucine biosynthesis, 2-oxoisovalerate => 2-oxoisocaproate (M00432)
